Organism: Formosa agariphila KMM 3901. Proteins placed by automatic annotation (unreviewed entries).

Sub-pathway: malonyl-CoA from acetyl-CoA
Step 1 of 1: biotin carboxylase (EC 6.3.4.14). Genes: BN863_270 (T2KID7)
  N(6)-biotinyl-L-lysyl-[protein] + hydrogencarbonate + ATP = N(6)-carboxybiotinyl-L-lysyl-[protein] + ADP + phosphate + H(+) [RHEA:13501]
Step 1 of 1: acetyl-CoA carboxytransferase (EC 2.1.3.15). Genes: accA (BN863_8960, T2KJJ8), accD (BN863_4770, T2KJM1)
  N(6)-carboxybiotinyl-L-lysyl-[protein] + acetyl-CoA = N(6)-biotinyl-L-lysyl-[protein] + malonyl-CoA [RHEA:54728]

Pathway: malonyl-CoA biosynthesis (lipid metabolism) in Formosa agariphila KMM 3901.
